Cofactor and Prosthetic Group Biosynthesis in Nocardiopsis alkaliphila YIM 80379
Subsystem of EMBL GEMs Nocardiopsis alkaliphila YIM 80379, a genome-scale metabolic model of Nocardiopsis alkaliphila YIM 80379. It holds 120 reactions and 110 genes.
The model file names no subsystems; reactions are grouped by the subsystem or pathway that their identifiers have in BiGG, VMH, KEGG or MetaCyc, so a group may be only a fragment of its pathway.

reaction | equation | compartment | EC | gene rule | PMID
ADCS: 4-amino-4-deoxychorismate synthase | Chorismate + L-Glutamine → 4-amino-4-deoxychorismate + L-Glutamate | cytosol | 2.6.1.85 | - | -
ADCL: 4-aminobenzoate synthase | 4-amino-4-deoxychorismate → 4-Aminobenzoate + H+ + Pyruvate | cytosol | 4.1.3.38 | WP_017605995.1 | -
DHPS2: Dihydropteroate synthase | 4-Aminobenzoate + 6-hydroxymethyl-dihydropterin pyrophosphate → Dihydropteroate + Diphosphate | cytosol | 2.5.1.15 | WP_017603776.1 or WP_017604336.1 | -
DHFS: Dihydrofolate synthase | ATP + Dihydropteroate + L-Glutamate → ADP + 7,8-Dihydrofolate + H+ + Phosphate | cytosol | 6.3.2.17 | WP_017606682.1 or WP_017606683.1 | -
DHFR: Dihydrofolate reductase | 7,8-Dihydrofolate + H+ + NADPH ⇌ NADP+ + 5,6,7,8-Tetrahydrofolate | cytosol | 1.5.1.3 | - | -
DXPS: 1-deoxy-D-xylulose 5-phosphate synthase | Glyceraldehyde 3-phosphate + H+ + Pyruvate → CO2 + 1-deoxy-D-xylulose 5-phosphate | cytosol | 2.2.1.7 | WP_017605320.1 | -
DXPRIi: 1-deoxy-D-xylulose reductoisomerase | 1-deoxy-D-xylulose 5-phosphate + H+ + NADPH → 2-C-methyl-D-erythritol 4-phosphate + NADP+ | cytosol | 1.1.1.267 | WP_083903447.1 | -
MEPCT: 2-C-methyl-D-erythritol 4-phosphate cytidylyltransferase | 2-C-methyl-D-erythritol 4-phosphate + CTP + H+ → 4-(cytidine 5'-diphospho)-2-C-methyl-D-erythritol + Diphosphate | cytosol | 2.7.7.60 | WP_017603526.1 | -
CDPMEK: 4-(cytidine 5'-diphospho)-2-C-methyl-D-erythritol kinase | 4-(cytidine 5'-diphospho)-2-C-methyl-D-erythritol + ATP → 2-phospho-4-(cytidine 5'-diphospho)-2-C-methyl-D-erythritol + ADP + H+ | cytosol | 2.7.1.148 | WP_083903386.1 | -
MECDPS: 2-C-methyl-D-erythritol 2,4-cyclodiphosphate synthase | 2-phospho-4-(cytidine 5'-diphospho)-2-C-methyl-D-erythritol → 2-C-methyl-D-erythritol 2,4-cyclodiphosphate + CMP | cytosol | 4.6.1.12 | WP_026117354.1 | -
MECDPDH2: 2C-methyl-D-erythritol 2,4 cyclodiphosphate dehydratase | 2-C-methyl-D-erythritol 2,4-cyclodiphosphate + NADH → 1-hydroxy-2-methyl-2-(E)-butenyl 4-diphosphate + H2O + NAD+ | cytosol | - | WP_017604757.1 | -
DMPPS: 1-hydroxy-2-methyl-2-(E)-butenyl 4-diphosphate reductase (dmpp) | H+ + 1-hydroxy-2-methyl-2-(E)-butenyl 4-diphosphate + NADH → Dimethylallyl diphosphate + H2O + NAD+ | cytosol | 1.17.1.2 | WP_017604449.1 or WP_083903508.1 | -
DMATT: Dimethylallyltranstransferase | Dimethylallyl diphosphate + Isopentenyl diphosphate → Geranyl diphosphate + Diphosphate | cytosol | 2.5.1.1 | WP_017603837.1 or WP_017604810.1 | -
GRTT: Geranyltranstransferase | Geranyl diphosphate + Isopentenyl diphosphate → Farnesyl diphosphate + Diphosphate | cytosol | 2.5.1.10 | WP_017603837.1 or WP_017604810.1 or WP_017604812.1 or WP_017605661.1 | -
OCTDPS: Octaprenyl pyrophosphate synthase | Farnesyl diphosphate + 5 Isopentenyl diphosphate → All-trans-Octaprenyl diphosphate + 5 Diphosphate | cytosol | 2.5.1.90 | WP_017603837.1 or WP_017604810.1 | -
DHNAOT: 1,4-dihydroxy-2-naphthoate octaprenyltransferase | 1,4-Dihydroxy-2-naphthoate + All-trans-Octaprenyl diphosphate → 2-Demethylmenaquinone 8 + CO2 + H+ + Diphosphate | cytosol | - | WP_017605052.1 | -
AMMQT8_2: S-adenosylmethione:2-demethylmenaquinone methyltransferase | 2-Demethylmenaquinone 8 + S-Adenosyl-L-methionine → S-Adenosyl-L-homocysteine + H+ + Menaquinone 8 | cytosol | - | WP_017603128.1 or WP_017604687.1 | -
IPDDI: Isopentenyl-diphosphate D-isomerase | Isopentenyl diphosphate ⇌ Dimethylallyl diphosphate | cytosol | 5.3.3.2 | WP_083903398.1 | -
IPDPS: 1-hydroxy-2-methyl-2-(E)-butenyl 4-diphosphate reductase (ipdp) | H+ + 1-hydroxy-2-methyl-2-(E)-butenyl 4-diphosphate + NADH → H2O + Isopentenyl diphosphate + NAD+ | cytosol | 1.17.1.2 | WP_017604449.1 or WP_083903508.1 | -
PDX5PS: Pyridoxine 5'-phosphate synthase | 1-deoxy-D-xylulose 5-phosphate + NAD+ + O-Phospho-4-hydroxy-L-threonine → CO2 + H+ + 2 H2O + NADH + Pyridoxine 5'-phosphate + Phosphate | cytosol | - | - | -
PDX5POi: Pyridoxine 5'-phosphate oxidase | O2 + Pyridoxine 5'-phosphate → Hydrogen peroxide + Pyridoxal 5'-phosphate | cytosol | 1.4.3.5 | WP_017603290.1 or WP_017606527.1 | -
ALATA_D2: D-alanine transaminase | D-Alanine + Pyridoxal 5'-phosphate → Pyridoxamine 5'-phosphate + Pyruvate | cytosol | - | - | -
HYPOE: Hypothetical enyme | H2O + Pyridoxamine 5'-phosphate → Phosphate + Pyridoxamine | cytosol | 3.1.3.74 | WP_017606477.1 | -
PYAM5PO: Pyridoxamine 5'-phosphate oxidase | H2O + O2 + Pyridoxamine 5'-phosphate → Hydrogen peroxide + Ammonium + Pyridoxal 5'-phosphate | cytosol | 1.4.3.5 | WP_017603290.1 | -
PYDXPP: Pyridoxal 5-phosphate phosphatase | H2O + Pyridoxal 5'-phosphate → Phosphate + Pyridoxal | cytosol | 3.1.3.74 | WP_017606477.1 or WP_033303168.1 | -
PYDXK: Pyridoxal kinase | ATP + Pyridoxal → ADP + H+ + Pyridoxal 5'-phosphate | cytosol | 2.7.1.35 | - | -
PDXPP: Pyridoxine 5-phosphate phosphatase | H2O + Pyridoxine 5'-phosphate → Phosphate + Pyridoxine | cytosol | 3.1.3.74 | WP_017606477.1 | -
THZPSN: Thiazole phosphate synthesis | ATP + L-Cysteine + 1-deoxy-D-xylulose 5-phosphate + L-Tyrosine → 4-Methyl-5-(2-phosphoethyl)-thiazole + L-Alanine + AMP + CO2 + H+ + H2O + Diphosphate + 4-Hydroxy-benzyl alcohol | cytosol | - | WP_017605960.1 or WP_083903524.1 | -
TMPPP: Thiamine-phosphate diphosphorylase | 2-Methyl-4-amino-5-hydroxymethylpyrimidine diphosphate + 4-Methyl-5-(2-phosphoethyl)-thiazole + H+ → Diphosphate + Thiamin monophosphate | cytosol | 2.5.1.3 | WP_017605964.1 | -
TMPK: Thiamine-phosphate kinase | ATP + Thiamin monophosphate → ADP + Thiamine diphosphate | cytosol | 2.7.4.16 | WP_083903493.1 | -
OXGDC2: 2-oxoglutarate decarboxylase | 2-Oxoglutarate + H+ + Thiamine diphosphate → CO2 + Succinate semialdehyde-thiamin diphosphate anion | cytosol | 4.1.1.71 | WP_017602452.1 | -
SHCHCS2: 2-succinyl-6-hydroxy-2,4-cyclohexadiene 1-carboxylate synthase | Isochorismate + Succinate semialdehyde-thiamin diphosphate anion → 2-Succinyl-6-hydroxy-2,4-cyclohexadiene-1-carboxylate + Pyruvate + Thiamine diphosphate | cytosol | - | WP_017602452.1 | -
SUCBZS: O-succinylbenzoate-CoA synthase | 2-Succinyl-6-hydroxy-2,4-cyclohexadiene-1-carboxylate → H2O + O-Succinylbenzoate | cytosol | 4.2.1.113 | WP_026117224.1 or WP_083903472.1 | -
SUCBZL: O-succinylbenzoate-CoA ligase | ATP + CoA + O-Succinylbenzoate → AMP + Diphosphate + O-Succinylbenzoyl-CoA | cytosol | 6.2.1.26 | WP_017602449.1 or WP_017603987.1 | -
DHNCOAS: 1,4-dihydroxy-2-napthoyl-CoA synthase | H+ + O-Succinylbenzoyl-CoA → 1,4-dihydroxy-2-napthoyl-CoA + H2O | cytosol | - | WP_017602450.1 | -
DHNCOAT: 1,4-dihydroxy-2-napthoyl-CoA thioesterase | 1,4-dihydroxy-2-napthoyl-CoA + H2O → CoA + 1,4-Dihydroxy-2-naphthoate + H+ | cytosol | - | - | -
NPHS: Naphthoate synthase | O-Succinylbenzoyl-CoA → CoA + 1,4-Dihydroxy-2-naphthoate | cytosol | 4.1.3.36 | WP_017602450.1 | -
TDP: Thiamin pyrophosphatase | H2O + Thiamine diphosphate → H+ + Phosphate + Thiamin monophosphate | cytosol | 3.6.1.15 | WP_017605051.1 or WP_083903501.1 | -
GLUCYS: Gamma-glutamylcysteine synthetase | ATP + L-Cysteine + L-Glutamate → ADP + Gamma-L-Glutamyl-L-cysteine + H+ + Phosphate | cytosol | 6.3.2.2 | WP_017605045.1 | -
GTHS: Glutathione synthetase | ATP + Gamma-L-Glutamyl-L-cysteine + Glycine → ADP + Reduced glutathione + H+ + Phosphate | cytosol | 6.3.2.3 | - | -
FALGTHLs: Formaldehyde glutathione ligase (spontaneous) | Formaldehyde + Reduced glutathione ⇌ Hydroxymethylglutathione | cytosol | 4.4.1.22 | none (spontaneous) | -
FALDH2: Formaldehyde dehydrogenase | Hydroxymethylglutathione + NAD+ ⇌ S-Formylglutathione + H+ + NADH | cytosol | 1.1.1, 1.1.1.284 | WP_017602875.1 | -
SFGTHi: S-Formylglutathione hydralase | S-Formylglutathione + H2O → Formate + Reduced glutathione + H+ | cytosol | 3.1.2.12 | - | -
GTHOr: Glutathione oxidoreductase | Oxidized glutathione + H+ + NADPH ⇌ 2 Reduced glutathione + NADP+ | cytosol | 1.8.1.7 | - | -
GLUTRS: Glutamyl-tRNA synthetase | ATP + L-Glutamate + TRNA (Glu) → AMP + L-Glutamyl-tRNA(Glu) + Diphosphate | cytosol | 6.1.1.24 | WP_017603604.1 | -
GLUTRR: Glutamyl-tRNA reductase | L-Glutamyl-tRNA(Glu) + H+ + NADPH → L-Glutamate 1-semialdehyde + NADP+ + TRNA (Glu) | cytosol | 1.2.1.70 | WP_033303092.1 | -
G1SAT: Glutamate-1-semialdehyde aminotransferase | L-Glutamate 1-semialdehyde ⇌ 5-Amino-4-oxopentanoate | cytosol | 5.4.3.8 | WP_017603130.1 | -
PPBNGS: Porphobilinogen synthase | 2 5-Amino-4-oxopentanoate → H+ + 2 H2O + Porphobilinogen | cytosol | 4.2.1.24 | WP_017603124.1 | -
HMBS: Hydroxymethylbilane synthase | H2O + 4 Porphobilinogen → Hydroxymethylbilane + 4 Ammonium | cytosol | 4.3.1.8 | WP_017603122.1 | -
UPP3S: Uroporphyrinogen-III synthase | Hydroxymethylbilane → H2O + Uroporphyrinogen III | cytosol | 4.2.1.75 | WP_017602800.1 or WP_017603123.1 | -
UPP3MT: Uroporphyrinogen methyltransferase | 2 S-Adenosyl-L-methionine + Uroporphyrinogen III → 2 S-Adenosyl-L-homocysteine + Dihydrosirohydrochlorin + H+ | cytosol | 2.1.1.107 | WP_017602800.1 or WP_033304453.1 | -
SHCHD2: Sirohydrochlorin dehydrogenase (NAD) | Dihydrosirohydrochlorin + NAD+ → H+ + NADH + Sirohydrochlorin | cytosol | 1.3.1.76 | WP_033304453.1 | -
SHCHF: Sirohydrochlorin ferrochelatase | Fe2+ + Sirohydrochlorin → 3 H+ + Siroheme | cytosol | 4.99.1.4 | WP_033304453.1 | -
SHCHD3 | Dihydrosirohydrochlorin + NAD+ → H+ + NADH + Sirohydrochlorin 2 | cytosol | - | WP_033304453.1 | -
UPPDC1: Uroporphyrinogen decarboxylase (uroporphyrinogen III) | 4 H+ + Uroporphyrinogen III → 4 CO2 + Coproporphyrinogen III | cytosol | 4.1.1.37 | WP_083903488.1 | -
CPPPGO: Coproporphyrinogen oxidase (O2 required) | Coproporphyrinogen III + 2 H+ + O2 → 2 CO2 + 2 H2O + Protoporphyrinogen IX | cytosol | 1.3.3.3 | WP_017605104.1 | -
PPPGO: Protoporphyrinogen oxidase (aerobic) | 1.5 O2 + Protoporphyrinogen IX → 3 H2O + Protoporphyrin | cytosol | 1.3.3.4 | WP_017605333.1 | -
FCLT: Ferrochelatase | Fe2+ + Protoporphyrin → 2 H+ + Protoheme | cytosol | 4.99.1.1 | WP_033303889.1 | -
OHPBAT: O-Phospho-4-hydroxy-L-threonine:2-oxoglutarate aminotransferase | L-Glutamate + 2-Oxo-3-hydroxy-4-phosphobutanoate ⇌ 2-Oxoglutarate + O-Phospho-4-hydroxy-L-threonine | cytosol | 2.6.1.52 | WP_026117372.1 | -
4HTHRS: 4-Hydroxy-L-threonine synthase | H2O + O-Phospho-4-hydroxy-L-threonine → 4-Hydroxy-L-threonine + Phosphate | cytosol | 4.2.3.1 | WP_017606358.1 | -
4HTHRK: 4-Hydroxy-L-threonine kinase | 4-Hydroxy-L-threonine + ATP → ADP + H+ + O-Phospho-4-hydroxy-L-threonine | cytosol | 2.7.1 | - | -
AMMQLT8: S-adenosylmethione:2-demthylmenaquinole methyltransferase (menaquinone 8) | 2-Demethylmenaquinol 8 + S-Adenosyl-L-methionine → S-Adenosyl-L-homocysteine + H+ + Menaquinol 8 | cytosol | 2.1.1.163 | WP_017604687.1 | -
APRAUR: 5-amino-6-(5-phosphoribosylamino)uracil reductase | 5-Amino-6-(5'-phosphoribosylamino)uracil + H+ + NADPH → 5-Amino-6-(5'-phosphoribitylamino)uracil + NADP+ | cytosol | 1.1.1.193 | WP_026117723.1 | -
PMDPHT: Pyrimidine phosphatase | 5-Amino-6-(5'-phosphoribitylamino)uracil + H2O → 4-(1-D-Ribitylamino)-5-aminouracil + Phosphate | cytosol | 3.1.3.- | - | -
RBFSa: Riboflavin synthase | 4-(1-D-Ribitylamino)-5-aminouracil + 3,4-dihydroxy-2-butanone 4-phosphate → 6,7-Dimethyl-8-(1-D-ribityl)lumazine + 2 H2O + Phosphate | cytosol | 2.5.1.78 | WP_017604557.1 and WP_017604559.1 | -
RBFSb: Riboflavin synthase | 2 6,7-Dimethyl-8-(1-D-ribityl)lumazine → 4-(1-D-Ribitylamino)-5-aminouracil + Riboflavin | cytosol | 2.5.1.9 | WP_017604557.1 and WP_017604559.1 | -
RBFK: Riboflavin kinase | ATP + Riboflavin → ADP + FMN + H+ | cytosol | 2.7.1.26 | WP_017604802.1 or WP_033303692.1 | -
FMNAT: FMN adenylyltransferase | ATP + FMN + H+ → FAD + Diphosphate | cytosol | 2.7.7.2 | WP_017604802.1 | -
FMNRx: FMN reductase | FMN + H+ + NADH → Reduced FMN + NAD+ | cytosol | 1.5.1.42 | WP_017602517.1 or WP_017604065.1 | -
FMNRx2: FMN reductase | FMN + H+ + NADPH → Reduced FMN + NADP+ | cytosol | 1.5.1.39 | WP_017602517.1 | -
ASP1DC: Aspartate 1-decarboxylase | L-Aspartate + H+ → Beta-Alanine + CO2 | cytosol | 4.1.1.15 | WP_017604876.1 or WP_017606615.1 | -
PANTS: Pantothenate synthase | Beta-Alanine + ATP + (R)-Pantoate → AMP + H+ + (R)-Pantothenate + Diphosphate | cytosol | 6.3.2.1 | WP_017603790.1 or WP_017604429.1 | -
PNTK: Pantothenate kinase | ATP + (R)-Pantothenate → D-4'-Phosphopantothenate + ADP + H+ | cytosol | 2.7.1.33 | WP_026117466.1 or WP_083903379.1 | -
PPNCL2: Phosphopantothenate-cysteine ligase | D-4'-Phosphopantothenate + CTP + L-Cysteine → N-((R)-4-Phosphopantothenoyl)-L-cysteine + CMP + H+ + Diphosphate | cytosol | 6.3.2.5 | WP_026117846.1 | -
PPCDC: Phosphopantothenoylcysteine decarboxylase | N-((R)-4-Phosphopantothenoyl)-L-cysteine + H+ → CO2 + Pantetheine 4'-phosphate | cytosol | 4.1.1.36 | WP_026117846.1 | -
PTPATi: Pantetheine-phosphate adenylyltransferase | ATP + H+ + Pantetheine 4'-phosphate → Dephospho-CoA + Diphosphate | cytosol | 2.7.7.3 | WP_017605402.1 | -
DPCOAK: Dephospho-CoA kinase | ATP + Dephospho-CoA → ADP + CoA + H+ | cytosol | 2.7.1.24 | WP_017604447.1 | -
ASPO5: L-aspartate oxidase | L-Aspartate + Fumarate → H+ + Iminoaspartate + Succinate | cytosol | 1.5.99 | WP_017603791.1 | -
QULNS: Quinolinate synthase | Dihydroxyacetone phosphate + Iminoaspartate → 2 H2O + Phosphate + Quinolinate | cytosol | 2.5.1.72 | WP_026117800.1 | -
NNDPR: Nicotinate-nucleotide diphosphorylase (carboxylating) | 2 H+ + 5-Phospho-alpha-D-ribose 1-diphosphate + Quinolinate → CO2 + Nicotinate D-ribonucleotide + Diphosphate | cytosol | 2.4.2.19 | - | -
CPMPS: Cyclic pyranopterin monophosphate synthase | GTP + H2O → Cyclic pyranopterin monophosphate + Diphosphate | cytosol | 4.1.99.18 | WP_017604344.1 and WP_026117383.1 | -
MPTS: Molybdopterin synthase | Cyclic pyranopterin monophosphate + Cu2+ + 2 MoaD Protein with thiocarboxylate → 5 H+ + 2 MoaD Protein with carboxylate + Molybdopterin | cytosol | - | - | -
MPTSS: Molybdopterin synthase sulfurylase | ATP + H+ + MoaD Protein with carboxylate → MoaD Protein with bound AMP + Diphosphate | cytosol | - | - | -
MOADSUx: MoaD sulfuration (nadh, assumed) | IscS with bound sulfur + MoaD Protein with bound AMP + NADH → AMP + IscS sulfur acceptor protein + MoaD Protein with thiocarboxylate + NAD+ | cytosol | - | - | -
ICYSDS: ISC Cysteine desulfuration | L-Cysteine + IscS sulfur acceptor protein → L-Alanine + IscS with bound sulfur | cytosol | - | WP_026117436.1 | -
MPTAT: Molybdopterin adenylyltransferase | ATP + H+ + Molybdopterin → Adenylated molybdopterin + Diphosphate | cytosol | 2.7.7.75 | WP_026117384.1 | -
BMOCOS: Bis-molybdenum cofactor synthase | Molybdenum cofactor + Adenylated molybdopterin → AMP + Bis-molybdenum cofactor + Cu2+ | cytosol | - | WP_017603340.1 or WP_017606622.1 | -
BMOGDS1: Bis-molybdopterin guanine dinucleotide synthase (single GDP) | Bis-molybdenum cofactor + GTP + H+ → Bis-molybdopterin mono-guanine dinucleotide + Diphosphate | cytosol | - | WP_017604342.1 | -
BMOGDS2: Bis-molybdopterin guanine dinucleotide synthase | Bis-molybdopterin mono-guanine dinucleotide + GTP + H+ → Bis-molybdopterin guanine dinucleotide + Diphosphate | cytosol | - | WP_017604342.1 | -
MOCOS: Molybdenum cofactor synthase | 2 H+ + Molybdate + Adenylated molybdopterin → AMP + Cu2+ + H2O + Molybdenum cofactor | cytosol | - | WP_017603340.1 or WP_017606622.1 | -
DB4PS: 3,4-Dihydroxy-2-butanone-4-phosphate synthase | D-Ribulose 5-phosphate → 3,4-dihydroxy-2-butanone 4-phosphate + Formate + H+ | cytosol | 4.1.99.12 | WP_017602949.1 | -
E4PD: Erythrose 4-phosphate dehydrogenase | D-Erythrose 4-phosphate + H2O + NAD+ ⇌ 4-Phospho-D-erythronate + 2 H+ + NADH | cytosol | 1.2.1.72 | WP_017606314.1 | -
PERD: Erythronate 4-phosphate (4per) dehydrogenase | 4-Phospho-D-erythronate + NAD+ ⇌ H+ + NADH + 2-Oxo-3-hydroxy-4-phosphobutanoate | cytosol | 1.1.1.290 | - | -
GTHRDHpp: Glutathione hydralase (periplasmic) | Reduced glutathione + H2O → Cys-Gly + L-Glutamate | periplasm | 3.4.19, 3.4.19.13 | WP_017606228.1 | -
GTPCI: GTP cyclohydrolase I | GTP + H2O → 2-Amino-4-hydroxy-6-(erythro-1,2,3-trihydroxypropyl)dihydropteridine triphosphate + Formate + H+ | cytosol | 3.5.4.16 | WP_033303335.1 | -
DNTPPA: Dihydroneopterin triphosphate pyrophosphatase | 2-Amino-4-hydroxy-6-(erythro-1,2,3-trihydroxypropyl)dihydropteridine triphosphate + H2O → Dihydroneopterin monophosphate + H+ + Diphosphate | cytosol | 3.6.1.67 | WP_017602585.1 or WP_017602628.1 or WP_017602649.1 or WP_017603097.1 or WP_017603548.1 or WP_017605540.1 or WP_017606070.1 or WP_017606575.1 | -
DNMPPA: Dihydroneopterin monophosphate dephosphorylase | Dihydroneopterin monophosphate + H2O → Dihydroneopterin + Phosphate | cytosol | 3.6.1.- | WP_017602628.1 or WP_017603746.1 or WP_017606070.1 | -
DHNPA2r: Dihydroneopterin aldolase reversible | Dihydroneopterin ⇌ 6-hydroxymethyl dihydropterin + Glycolaldehyde | cytosol | 4.1.2.25 | WP_017603778.1 | -
HPPK2: 6-hydroxymethyl-dihydropterin pyrophosphokinase | 6-hydroxymethyl dihydropterin + ATP → 6-hydroxymethyl-dihydropterin pyrophosphate + AMP + H+ | cytosol | 2.7.6.3 | - | -
GTPDPK: GTP diphosphokinase | ATP + GTP → AMP + Guanosine 3'-diphosphate 5'-triphosphate + H+ | cytosol | 2.7.6.5 | WP_026117587.1 or WP_083903489.1 | -
GDPTPDP: Guanosine 3'-diphosphate 5'-triphosphate 3'-diphosphatase | Guanosine 3'-diphosphate 5'-triphosphate + H2O → GTP + Diphosphate | cytosol | 3.1.7.2 | WP_017605697.1 | -
GTPDPDP: Guanosine-5'-triphosphate,3'-diphosphate diphosphatase | Guanosine 3'-diphosphate 5'-triphosphate + H2O → H+ + Phosphate + Guanosine 3',5'-bis(diphosphate) | cytosol | 3.6.1.40 | WP_017605691.1 | -
PPGPPDP: Guanosine-3',5'-bis(diphosphate) 3'-diphosphatase | H2O + Guanosine 3',5'-bis(diphosphate) → GDP + Diphosphate | cytosol | 3.1.7.2 | WP_017605697.1 | -
HMPK1: Hydroxymethylpyrimidine kinase (ATP) | 4-Amino-5-hydroxymethyl-2-methylpyrimidine + ATP → 4-Amino-2-methyl-5-phosphomethylpyrimidine + ADP + H+ | cytosol | 2.7.1.49 | WP_017603736.1 or WP_017606217.1 | -
PMPK: Phosphomethylpyrimidine kinase | 4-Amino-2-methyl-5-phosphomethylpyrimidine + ATP → 2-Methyl-4-amino-5-hydroxymethylpyrimidine diphosphate + ADP | cytosol | 2.7.4.7 | WP_017603736.1 or WP_017606217.1 | -
2MAHMP: 2-Methyl-4-amino-5-hydroxymethylpyrimidine diphosphatase | 2-Methyl-4-amino-5-hydroxymethylpyrimidine diphosphate + H2O → 4-Amino-2-methyl-5-phosphomethylpyrimidine + H+ + Phosphate | cytosol | - | WP_017605051.1 or WP_033303168.1 or WP_083903501.1 | -
ICHORS: Isochorismate synthase | Chorismate ⇌ Isochorismate | cytosol | 5.4.4.2 | WP_026117225.1 | -
ICHORT: Isochorismatase | H2O + Isochorismate → 2,3-Dihydro-2,3-dihydroxybenzoate + Pyruvate | cytosol | 3.3.2.1 | - | -
DHBD: 2,3-dihydro-2,3-dihydroxybenzoate dehydrogenase | 2,3-Dihydro-2,3-dihydroxybenzoate + NAD+ ⇌ 2,3-Dihydroxybenzoate + H+ + NADH | cytosol | 1.3.1.28 | WP_026117933.1 | -
DHBS: 2,3-dihydroxybenzoate adenylate synthase | 2,3-Dihydroxybenzoate + ATP + H+ → (2,3-Dihydroxybenzoyl)adenylate + Diphosphate | cytosol | 2.7.7.58 | - | -
ENTCS_1: Enterochelin synthase | 3 (2,3-Dihydroxybenzoyl)adenylate + 3 L-seryl-AMP → 6 AMP + Enterochelin + 6 H+ | cytosol | - | - | -
MOHMT: 3-methyl-2-oxobutanoate hydroxymethyltransferase | 3-Methyl-2-oxobutanoate + H2O + 5,10-Methylenetetrahydrofolate → 2-Dehydropantoate + 5,6,7,8-Tetrahydrofolate | cytosol | 2.1.2.11 | WP_017605846.1 | -
DPR: 2-dehydropantoate 2-reductase | 2-Dehydropantoate + H+ + NADPH → NADP+ + (R)-Pantoate | cytosol | 1.1.1.169 | WP_017602996.1 or WP_017605367.1 | -
NADDP: NAD diphosphatase | H2O + NAD+ → AMP + 2 H+ + NMN | cytosol | 3.6.1.9 | WP_017603569.1 or WP_017605352.1 | -
NMNAT: Nicotinamide-nucleotide adenylyltransferase | ATP + H+ + NMN → NAD+ + Diphosphate | cytosol | 2.7.7.18 | WP_017606043.1 | -
NADK: NAD kinase | ATP + NAD+ → ADP + H+ + NADP+ | cytosol | 2.7.1.23 | WP_017606325.1 | -
NADN: NAD nucleosidase | H2O + NAD+ → ADPribose + H+ + Nicotinamide | cytosol | 3.5.1.- | - | -
NNAM: Nicotinamidase | H2O + Nicotinamide → Nicotinate + Ammonium | cytosol | 3.5.1.19 | WP_017606409.1 | -
NADS1: NAD synthase (nh3) | ATP + Deamino-NAD+ + Ammonium → AMP + H+ + NAD+ + Diphosphate | cytosol | 6.3.1.5 | WP_017604233.1 | -
SERASr: (L-seryl)adenylate synthase | ATP + H+ + L-Serine ⇌ Diphosphate + L-seryl-AMP | cytosol | - | WP_017603257.1 | -